A KEGG organism pathway
Organism: Myxococcus stipitatus (Prokaryotes > Bacteria > Myxococcota > Myxococcus)
Projected from a reference pathway through KEGG orthologs, so not all of it need apply to this organism.

## Reaction sequence 1
1. Acetyl-CoA + Oxaloacetate <=> Citrate. Citrate + CoA <=> Acetyl-CoA + H2O + Oxaloacetate (R00351, EC 2.3.3.1). Catalysed by citrate synthase: MYSTI_00437, MYSTI_04455.
2. Citrate <=> Isocitrate. Citrate <=> cis-Aconitate + H2O (R01325, EC 4.2.1.3). Catalysed by aconitate hydratase: MYSTI_01383. Then: Isocitrate <=> cis-Aconitate + H2O (R01900, EC 4.2.1.3). Catalysed by aconitate hydratase: MYSTI_01383. Alternatively: Citrate <=> Isocitrate (R01324, EC 4.2.1.3). Catalysed by aconitate hydratase: MYSTI_01383.
3. Isocitrate => 2-Oxoglutarate. Isocitrate + NADP+ <=> Oxalosuccinate + NADPH + H+ (R01899, EC 1.1.1.42). Catalysed by isocitrate dehydrogenase: MYSTI_04436. Then: Oxalosuccinate <=> 2-Oxoglutarate + CO2 (R00268, EC 1.1.1.42). Catalysed by isocitrate dehydrogenase: MYSTI_04436. Alternatively: Isocitrate + NADP+ <=> 2-Oxoglutarate + CO2 + NADPH + H+ (R00267, EC 1.1.1.42). Catalysed by isocitrate dehydrogenase: MYSTI_04436. Alternatively: Isocitrate + NAD+ <=> 2-Oxoglutarate + CO2 + NADH + H+ (R00709, EC 1.1.1.41). Catalysed by isocitrate dehydrogenase (NAD+): MYSTI_06958.
4. 2-Oxoglutarate + Enzyme N6-(lipoyl)lysine => [Dihydrolipoyllysine-residue succinyltransferase] S-succinyldihydrolipoyllysine. 2-Oxoglutarate + Thiamin diphosphate <=> 3-Carboxy-1-hydroxypropyl-ThPP + CO2 (R00621, EC 1.2.4.2). Catalysed by 2-oxoglutarate dehydrogenase E1 component: MYSTI_06662. Then: 3-Carboxy-1-hydroxypropyl-ThPP + Enzyme N6-(lipoyl)lysine <=> [Dihydrolipoyllysine-residue succinyltransferase] S-succinyldihydrolipoyllysine + Thiamin diphosphate (R03316, EC 1.2.4.2). Catalysed by 2-oxoglutarate dehydrogenase E1 component: MYSTI_06662. Alternatively: 2-Oxoglutarate + Enzyme N6-(lipoyl)lysine <=> [Dihydrolipoyllysine-residue succinyltransferase] S-succinyldihydrolipoyllysine + CO2 (R01700, EC 1.2.4.2). Catalysed by 2-oxoglutarate dehydrogenase E1 component: MYSTI_06662.
5. [Dihydrolipoyllysine-residue succinyltransferase] S-succinyldihydrolipoyllysine <=> Succinyl-CoA + Enzyme N6-(dihydrolipoyl)lysine. Succinyl-CoA + Enzyme N6-(dihydrolipoyl)lysine <=> CoA + [Dihydrolipoyllysine-residue succinyltransferase] S-succinyldihydrolipoyllysine (R02570, EC 2.3.1.61). Catalysed by 2-oxoglutarate dehydrogenase E2 component (dihydrolipoamide succinyltransferase): MYSTI_06663.
6. Enzyme N6-(dihydrolipoyl)lysine <=> Enzyme N6-(lipoyl)lysine. Enzyme N6-(dihydrolipoyl)lysine + NAD+ <=> Enzyme N6-(lipoyl)lysine + NADH + H+ (R07618, EC 1.8.1.4). Catalysed by dihydrolipoyl dehydrogenase: MYSTI_03731.
7. Succinyl-CoA <=> Succinate. ATP + Succinate + CoA <=> ADP + Orthophosphate + Succinyl-CoA (R00405, EC 6.2.1.5). Catalysed by succinyl-CoA synthetase alpha subunit: MYSTI_04431; succinyl-CoA synthetase beta subunit: MYSTI_04432.
8. Succinate <=> Fumarate. Quinone + Succinate <=> Hydroquinone + Fumarate (R02164, EC 1.3.5.1). Catalysed by succinate dehydrogenase flavoprotein subunit: MYSTI_04434; succinate dehydrogenase iron-sulfur subunit: MYSTI_04433; succinate dehydrogenase cytochrome b subunit: MYSTI_01114.
9. Fumarate <=> (S)-Malate. (S)-Malate <=> Fumarate + H2O (R01082, EC 4.2.1.2). Catalysed by fumarate hydratase, class I: MYSTI_03662; fumarate hydratase, class II: MYSTI_07035.
10. (S)-Malate <=> Oxaloacetate. (S)-Malate + NAD+ <=> Oxaloacetate + NADH + H+ (R00342, EC 1.1.1.37). Catalysed by malate dehydrogenase: MYSTI_04435.

## Reaction sequence 2
1. Pyruvate + Thiamin diphosphate => 2-(alpha-Hydroxyethyl)thiamine diphosphate. Pyruvate + Thiamin diphosphate <=> 2-(alpha-Hydroxyethyl)thiamine diphosphate + CO2 (R00014, EC 1.2.4.1). Catalysed by pyruvate dehydrogenase E1 component subunit alpha: MYSTI_04329, MYSTI_03067; pyruvate dehydrogenase E1 component subunit beta: MYSTI_04328, MYSTI_03068.
2. 2-(alpha-Hydroxyethyl)thiamine diphosphate + Enzyme N6-(lipoyl)lysine <=> [Dihydrolipoyllysine-residue acetyltransferase] S-acetyldihydrolipoyllysine + Thiamin diphosphate (R03270, EC 1.2.4.1). Catalysed by pyruvate dehydrogenase E1 component subunit alpha: MYSTI_04329, MYSTI_03067; pyruvate dehydrogenase E1 component subunit beta: MYSTI_04328, MYSTI_03068.
3. [Dihydrolipoyllysine-residue acetyltransferase] S-acetyldihydrolipoyllysine <=> Acetyl-CoA + Enzyme N6-(dihydrolipoyl)lysine. Acetyl-CoA + Enzyme N6-(dihydrolipoyl)lysine <=> CoA + [Dihydrolipoyllysine-residue acetyltransferase] S-acetyldihydrolipoyllysine (R02569, EC 2.3.1.12). Catalysed by pyruvate dehydrogenase E2 component (dihydrolipoyllysine-residue acetyltransferase): MYSTI_03733, MYSTI_03069.
Alternative to steps 1-3: Pyruvate => Acetyl-CoA. Pyruvate + CoA + NAD+ <=> Acetyl-CoA + CO2 + NADH + H+ (R00209, EC 1.2.1.104). Catalysed by pyruvate dehydrogenase E1 component subunit alpha: MYSTI_04329, MYSTI_03067; pyruvate dehydrogenase E1 component subunit beta: MYSTI_04328, MYSTI_03068; dihydrolipoyl dehydrogenase: MYSTI_03731; pyruvate dehydrogenase E2 component (dihydrolipoyllysine-residue acetyltransferase): MYSTI_03733, MYSTI_03069.
4. Enzyme N6-(dihydrolipoyl)lysine <=> Enzyme N6-(lipoyl)lysine. Reaction R07618 (MYSTI_03731), as in step 6 of reaction sequence 1.

## Further reactions
Oxaloacetate => Phosphoenolpyruvate. GTP + Oxaloacetate <=> GDP + Phosphoenolpyruvate + CO2 (R00431, EC 4.1.1.32). Catalysed by phosphoenolpyruvate carboxykinase (GTP): MYSTI_01286.
Oxaloacetate => Phosphoenolpyruvate. ITP + Oxaloacetate <=> IDP + Phosphoenolpyruvate + CO2 (R00726, EC 4.1.1.32). Catalysed by phosphoenolpyruvate carboxykinase (GTP): MYSTI_01286.
Pyruvate => Oxaloacetate. ATP + Pyruvate + HCO3- <=> ADP + Orthophosphate + Oxaloacetate (R00344, EC 6.4.1.1). Catalysed by pyruvate carboxylase: MYSTI_04047.

## Compounds on the reference map, across all species
Pyruvate; Acetyl-CoA; 2-Oxoglutarate; Oxaloacetate; Succinate; Thiamin diphosphate; Phosphoenolpyruvate; Succinyl-CoA; Fumarate; (S)-Malate; Citrate; Isocitrate; cis-Aconitate; 2-(alpha-Hydroxyethyl)thiamine diphosphate; Oxalosuccinate; 3-Carboxy-1-hydroxypropyl-ThPP; Enzyme N6-(lipoyl)lysine; Enzyme N6-(dihydrolipoyl)lysine; [Dihydrolipoyllysine-residue succinyltransferase] S-succinyldihydrolipoyllysine; [Dihydrolipoyllysine-residue acetyltransferase] S-acetyldihydrolipoyllysine

This pathway is Citrate cycle (TCA cycle) - Myxococcus stipitatus.
KEGG pathway msd00020
Class: Metabolism > Carbohydrate metabolism

The citrate cycle (TCA cycle, Krebs cycle) is an important aerobic pathway for the final steps of the oxidation of carbohydrates and fatty acids. The cycle starts with acetyl-CoA, the activated form of acetate, derived from glycolysis and pyruvate oxidation for carbohydrates and from beta oxidation of fatty acids. The two-carbon acetyl group in acetyl-CoA is transferred to the four-carbon compound of oxaloacetate to form the six-carbon compound of citrate. In a series of reactions two carbons in citrate are oxidized to CO2 and the reaction pathway supplies NADH for use in the oxidative phosphorylation and other metabolic processes. The pathway also supplies important precursor metabolites including 2-oxoglutarate. At the end of the cycle the remaining four-carbon part is transformed back to oxaloacetate. According to the genome sequence data, many organisms seem to lack genes for the full cycle, but contain genes for specific segments.

## Modules complete in this genome
Citrate cycle, first carbon oxidation, oxaloacetate => 2-oxoglutarate (M00010)
Citrate cycle, second carbon oxidation, 2-oxoglutarate => oxaloacetate (M00011)
Citrate cycle (TCA cycle, Krebs cycle) (M00009)
Pyruvate oxidation, pyruvate => acetyl-CoA (M00307)

## Related pathways
Glycolysis / Gluconeogenesis; Ascorbate and aldarate metabolism; Fatty acid biosynthesis; Fatty acid degradation; Oxidative phosphorylation; Arginine biosynthesis; Alanine, aspartate and glutamate metabolism; Valine, leucine and isoleucine degradation; Tyrosine metabolism; D-Amino acid metabolism; Glyoxylate and dicarboxylate metabolism
